Organism: Pricia antarctica. Proteins placed by automatic annotation (unreviewed entries).

Sub-pathway: L-isoleucine from 2-oxobutanoate
Step 1 of 4: acetolactate synthase (EC 2.2.1.6). Genes: SAMN05421636_107201 (A0A1G7FN45), SAMN05421636_107202 (A0A1G7FNY0)
  2 pyruvate + H(+) = (2S)-2-acetolactate + CO2 [RHEA:25249]
Step 2 of 4: ketol-acid reductoisomerase (NADP(+)) (EC 1.1.1.86); ketol-acid reductoisomerase [NAD(P)(+)] (EC 1.1.1.383). Genes: ilvC (SAMN05421636_107203, A0A1G7FNH4)
  (2R)-2,3-dihydroxy-3-methylbutanoate + NADP(+) = (2S)-2-acetolactate + NADPH + H(+) [RHEA:22068]
  (2R,3R)-2,3-dihydroxy-3-methylpentanoate + NADP(+) = (S)-2-ethyl-2-hydroxy-3-oxobutanoate + NADPH + H(+) [RHEA:13493]
Step 3 of 4: dihydroxy-acid dehydratase (EC 4.2.1.9). Genes: ilvD (SAMN05421636_107200, A0A1G7FN67)
  (2R,3R)-2,3-dihydroxy-3-methylpentanoate = (S)-3-methyl-2-oxopentanoate + H2O [RHEA:27694]
  (2R)-2,3-dihydroxy-3-methylbutanoate = 3-methyl-2-oxobutanoate + H2O [RHEA:24809]
Step 4 of 4: branched-chain-amino-acid transaminase (EC 2.6.1.42). Genes: SAMN05421636_10340 (A0A1G6ZPI9)
  L-isoleucine + 2-oxoglutarate = (S)-3-methyl-2-oxopentanoate + L-glutamate [RHEA:24801]
  L-valine + 2-oxoglutarate = 3-methyl-2-oxobutanoate + L-glutamate [RHEA:24813]
  L-leucine + 2-oxoglutarate = 4-methyl-2-oxopentanoate + L-glutamate [RHEA:18321]

Pathway: L-isoleucine biosynthesis (amino-acid biosynthesis) in Pricia antarctica.
